Pathway: Nitrogen metabolism - Pseudovibrio brasiliensis
KEGG pathway pbri00910
Organism: Pseudovibrio brasiliensis (Prokaryotes > Bacteria > Alphaproteobacteria > Pseudovibrio)
The steps and any description are KEGG's general ones. This genome's genes are matched to them by orthology.
Only part of this genome's gene assignments is listed here.
Class: Metabolism > Energy metabolism

Reactions:
  Nitrate <=> Nitrite. Nitrite + Acceptor + H2O <=> Nitrate + Reduced acceptor (R00798, EC 1.7.99.-). Catalysed by nitrate reductase (cytochrome): napA (KGB56_17335), napA (KGB56_22330).
  Nitrate => Nitrite. 2 Ferrocytochrome + Nitrate <=> 2 Ferricytochrome + Nitrite + H2O (R03071, EC 1.9.6.1). Catalysed by nitrate reductase (cytochrome): napA.
  Ammonia => L-Glutamine. ATP + L-Glutamate + Ammonia <=> ADP + Orthophosphate + L-Glutamine (R00253, EC 6.3.1.2). Catalysed by glutamine synthetase: glnA (KGB56_12100).
